KBase model GCF_000441555.1: Alanine, aspartate and glutamate metabolism
Organism: Candidatus Profftella armatura
8 reactions and 1 gene.
The model file names no subsystems; reactions are grouped by the subsystem or pathway that their identifiers have in BiGG, VMH, KEGG or MetaCyc, so a group may be only a fragment of its pathway.

1. L-Glutamate:NAD+ oxidoreductase (deaminating), EC 1.4.1.2, 1.4.1.3, 1.4.1.4
   H2O + NAD + L-Glutamate ⇌ NADH + NH3 + 2-Oxoglutarate + H+  (cytosol)
   Genes: SSDC_RS01425

2. L-Glutamate:NADP+ oxidoreductase (deaminating), EC 1.4.1.3, 1.4.1.4
   H2O + NADP + L-Glutamate ⇌ NADPH + NH3 + 2-Oxoglutarate + H+  (cytosol)
   Genes: SSDC_RS01425

3. L-glutamate 1-carboxy-lyase (4-aminobutanoate-forming), EC 4.1.1.15
   L-Glutamate + H+ → CO2 + GABA  (cytosol)

4. L-Aspartate:2-oxoglutarate aminotransferase, EC 2.6.1.1
   L-Glutamate + Oxaloacetate → 2-Oxoglutarate + L-Aspartate  (cytosol)

5. L-Aspartate:ammonia ligase (AMP-forming), EC 6.3.1.1, 6.3.5.4
   ATP + NH3 + L-Aspartate → PPi + AMP + 2 H+ + L-Asparagine  (cytosol)

6. N-Carbamoyl-L-aspartate amidohydrolase, EC 3.5.1.7
   CO2 + NH3 + L-Aspartate → H2O + 2 H+ + N-Carbamoyl-L-aspartate  (cytosol)

7. L-Glutamate:ammonia ligase (ADP-forming), EC 6.3.1.2
   ATP + NH3 + L-Glutamate → ADP + Phosphate + L-Glutamine + H+  (cytosol)

8. L-Alanine:2-oxoglutarate aminotransferase, EC 2.6.1.2
   Pyruvate + L-Glutamate → 2-Oxoglutarate + L-Alanine  (cytosol)